Organism: Streptomyces adustus. Proteins placed by automatic annotation (unreviewed entries).

Sub-pathway: D-glyceraldehyde 3-phosphate and beta-D-fructose 6-phosphate from D-ribose 5-phosphate and D-xylulose 5-phosphate (non-oxidative stage)
Step 2 of 3: transaldolase (EC 2.2.1.2). Genes: tal (FNH09_29705, A0A5N8VKM1), tal (FNH09_44525, A0A5N8VTB3)
  D-sedoheptulose 7-phosphate + D-glyceraldehyde 3-phosphate = D-erythrose 4-phosphate + beta-D-fructose 6-phosphate [RHEA:17053]

Sub-pathway: D-ribulose 5-phosphate from D-glucose 6-phosphate (oxidative stage)
Step 1 of 3: glucose-6-phosphate dehydrogenase (NADP(+)) (EC 1.1.1.49); glucose-6-phosphate dehydrogenase [NAD(P)(+)] (EC 1.1.1.363). Genes: zwf (FNH09_26555, A0A5N8VHG9), zwf (FNH09_29710, A0A5N8VJ77), zwf (FNH09_44535, A0A5N8VRV6)
  D-glucose 6-phosphate + NADP(+) = 6-phospho-D-glucono-1,5-lactone + NADPH + H(+) [RHEA:15841]
Step 2 of 3: 6-phosphogluconolactonase (EC 3.1.1.31). Genes: pgl (FNH09_26560, A0A5N8VKV4), pgl (FNH09_29720, A0A5N8VN81)
  6-phospho-D-glucono-1,5-lactone + H2O = 6-phospho-D-gluconate + H(+) [RHEA:12556]
Step 3 of 3: phosphogluconate dehydrogenase (NADP(+)-dependent, decarboxylating) (EC 1.1.1.44). Genes: gndA (FNH09_35380, A0A5N8VM49)
  6-phospho-D-gluconate + NADP(+) = D-ribulose 5-phosphate + CO2 + NADPH [RHEA:10116]

Pathway: pentose phosphate pathway (carbohydrate degradation) in Streptomyces adustus.
